Pathway: Selenocompound metabolism - Oleidesulfovibrio alaskensis
KEGG pathway dde00450
Organism: Oleidesulfovibrio alaskensis (Prokaryotes > Bacteria > Thermodesulfobacteriota > Oleidesulfovibrio)
Genes are placed on KEGG's reference pathway by orthology. The organism may not use every step.
Class: Metabolism > Metabolism of other amino acids

Reactions:
- Hydrogen selenide => Selenophosphoric acid. ATP + Hydrogen selenide + H2O <=> AMP + Selenophosphoric acid + Orthophosphate (R03595, EC 2.7.9.3). Catalysed by selenide, water dikinase: Dde_2225.
- L-Seryl-tRNA(Sec) + Selenophosphoric acid => L-Selenocysteinyl-tRNA(Sec). L-Seryl-tRNA(Sec) + Selenophosphoric acid <=> L-Selenocysteinyl-tRNA(Sec) + Orthophosphate (R08219, EC 2.9.1.1). Catalysed by L-seryl-tRNA(Ser) seleniumtransferase: Dde_3059.
- Selenate => Adenylyl selenate. ATP + Selenate <=> Diphosphate + Adenylyl selenate (R04929, EC 2.7.7.4). Catalysed by sulfate adenylyltransferase: Dde_2265.
- L-Selenocystathionine => Selenohomocysteine. L-Selenocystathionine + H2O <=> Selenohomocysteine + Ammonia + Pyruvate (R04941, EC 4.4.1.13). Catalysed by cysteine-S-conjugate beta-lyase: Dde_0276.
- Selenohomocysteine => L-Selenomethionine. Selenohomocysteine + 5-Methyltetrahydropteroyltri-L-glutamate <=> L-Selenomethionine + Tetrahydropteroyltri-L-glutamate (R09365, EC 2.1.1.13, 2.1.1.14). Catalysed by 5-methyltetrahydrofolate--homocysteine methyltransferase: Dde_2115; 5-methyltetrahydropteroyltriglutamate--homocysteine methyltransferase: Dde_2328.
- L-Selenomethionine => Selenomethionyl-tRNA(Met). ATP + L-Selenomethionine + tRNA(Met) <=> AMP + Diphosphate + Selenomethionyl-tRNA(Met) (R04773, EC 6.1.1.10). Catalysed by methionyl-tRNA synthetase: Dde_1594.
- Selenite => Hydrogen selenide. Hydrogen selenide + 3 NADP+ + 3 H2O <=> Selenite + 3 NADPH + 5 H+ (R03596, EC 1.8.1.9). Catalysed by thioredoxin reductase (NADPH): Dde_2066, Dde_0465, Dde_1203, Dde_2151, Dde_0210.
- Methylselenic acid => Methaneselenol. 2 NADPH + 2 H+ + Methylselenic acid <=> 2 NADP+ + 2 H2O + Methaneselenol (R09372, EC 1.8.1.9). Catalysed by thioredoxin reductase (NADPH): Dde_2066, Dde_0465, Dde_1203, Dde_2151, Dde_0210.
